Organism: Cucumis sativus L.
Source: MapMan bin assignment (PLAZA 5.0)

Genes assigned to this bin (9):
CsaV3_1G046140, CsaV3_2G025840, CsaV3_2G034640, CsaV3_3G001190, CsaV3_5G033040, CsaV3_5G036560, CsaV3_6G047480, CsaV3_6G052110, CsaV3_7G028590

MapMan bin: Solute transport > channels > calcium-permeable channel (OSCA)
Identifier: 24.3.7
Parent bin: Solute transport > channels
